Carbohydrate metabolism > sucrose metabolism > triose-phosphate translocation
Avicennia marina, MapMan bin assignment (PLAZA 5.0)

Identifier: 3.1.1
Parent bin: Carbohydrate metabolism > sucrose metabolism
Child terms with annotated genes: Carbohydrate metabolism > sucrose metabolism > triose-phosphate translocation > triose phosphate:phosphate translocator (1)

Carbohydrate metabolism > sucrose metabolism > triose-phosphate translocation > triose phosphate:phosphate translocator (1):
- MSTRG.15850
